One subsystem of Path2Models BMID000000142116, a genome-scale metabolic model of Thermoanaerobacterium saccharolyticum (strain DSM 8691 / JW/SL-YS485): 2 reactions and 4 genes.
The model assigns no subsystems; reactions are grouped by the KEGG pathway of their KEGG reaction, so a group may be only a fragment of its pathway. Arrows are two-way because the pipeline did not curate directions.

1. ATP:D-glucose 6-phosphotransferase, EC 2.7.1.1, 2.7.1.2
   H(+) + beta-D-glucose 6-phosphate(2-) + ADP <=> ATP + D-glucopyranose  (intracellular)
   Genes: Tsac_0634 or Tsac_1255 or Tsac_2297
   KEGG R00299

2. alpha-D-Glucose 1-phosphate 1,6-phosphomutase, EC 5.4.2.2, 5.4.2.5
   beta-D-glucose 6-phosphate(2-) <=> alpha-D-glucose 1-phosphate(2-)  (intracellular)
   Genes: Tsac_1474
   KEGG R08639

Genes: Tsac_0634, Tsac_1255, Tsac_2297, Tsac_1474

Subsystem: Streptomycin biosynthesis